Tricarboxylic acid cycle in Vagococcus fluvialis bH819

Class: Carbohydrate metabolism. Proteins placed by automatic annotation (unreviewed entries).

Sub-pathway: (S)-malate from fumarate
Step 1 of 1: fumarate hydratase (EC 4.2.1.2). Genes: fumC (FM121_07505, A0A1X6WNX6)
  (S)-malate = fumarate + H2O [RHEA:12460]
